# Arginine and proline metabolism - Tessaracoccus defluvii
KEGG pathway tdf00330
Organism: Tessaracoccus defluvii (Prokaryotes > Bacteria > Actinomycetota > Tessaracoccus)
The steps and any description are KEGG's general ones. This genome's genes are matched to them by orthology.
Class: Metabolism > Amino acid metabolism

Proline degradation, proline => glutamate (module M00970, complete in this genome):
1) L-Proline => (S)-1-Pyrroline-5-carboxylate. L-Proline + Quinone <=> (S)-1-Pyrroline-5-carboxylate + Hydroquinone (R01253, EC 1.5.5.2). Catalysed by proline dehydrogenase: H9L22_18085; RHH-type transcriptional regulator, proline utilization regulon repressor / proline dehydrogenase / delta 1-pyrroline-5-carboxylate dehydrogenase: H9L22_03685.
2) (S)-1-Pyrroline-5-carboxylate <=> L-Glutamate 5-semialdehyde. L-Glutamate 5-semialdehyde <=> (S)-1-Pyrroline-5-carboxylate + H2O (R03314). Non-enzymatic.
3) L-Glutamate 5-semialdehyde => L-Glutamate. L-Glutamate 5-semialdehyde + NADP+ + H2O <=> L-Glutamate + NADPH + H+ (R13148, EC 1.2.1.88). Catalysed by RHH-type transcriptional regulator, proline utilization regulon repressor / proline dehydrogenase / delta 1-pyrroline-5-carboxylate dehydrogenase: H9L22_03685.

Proline metabolism (module M00972, partly present):
1) L-Ornithine <=> L-Glutamate 5-semialdehyde. Reaction R00667. No gene is listed for this step.
2) L-Glutamate 5-semialdehyde <=> (S)-1-Pyrroline-5-carboxylate. L-Glutamate 5-semialdehyde <=> (S)-1-Pyrroline-5-carboxylate + H2O (R03314). Non-enzymatic.
3) (S)-1-Pyrroline-5-carboxylate <=> L-Proline. L-Proline + NAD+ <=> (S)-1-Pyrroline-5-carboxylate + NADH + H+ (R01248, EC 1.5.1.2). Catalysed by pyrroline-5-carboxylate reductase: H9L22_18100. Alternatively: L-Proline + NADP+ <=> (S)-1-Pyrroline-5-carboxylate + NADPH + H+ (R01251, EC 1.5.1.2). Catalysed by pyrroline-5-carboxylate reductase: H9L22_18100.
4) L-Proline => (S)-1-Pyrroline-5-carboxylate. Reaction R01253 (H9L22_18085, H9L22_03685), as in step 1 of module M00970.

Further reactions:
- N-Acetylputrescine => N4-Acetylaminobutanal. N-Acetylputrescine + H2O + Oxygen <=> N4-Acetylaminobutanal + Ammonia + Hydrogen peroxide (R04025, EC 1.4.3.4). Catalysed by monoamine oxidase: H9L22_17805.
- L-Glutamate => L-Glutamyl 5-phosphate. ATP + L-Glutamate <=> ADP + L-Glutamyl 5-phosphate (R00239, EC 2.7.2.11). Catalysed by glutamate 5-kinase: H9L22_03730.
- L-Glutamate 5-semialdehyde => L-Glutamate. L-Glutamate 5-semialdehyde + NAD+ + H2O <=> L-Glutamate + NADH + H+ (R00245, EC 1.2.1.88). Catalysed by RHH-type transcriptional regulator, proline utilization regulon repressor / proline dehydrogenase / delta 1-pyrroline-5-carboxylate dehydrogenase: H9L22_03685.
- (S)-1-Pyrroline-5-carboxylate => L-Glutamate. (S)-1-Pyrroline-5-carboxylate + NAD+ + 2 H2O <=> L-Glutamate + NADH + H+ (R00707, EC 1.2.1.88). Catalysed by RHH-type transcriptional regulator, proline utilization regulon repressor / proline dehydrogenase / delta 1-pyrroline-5-carboxylate dehydrogenase: H9L22_03685.
- L-1-Pyrroline-3-hydroxy-5-carboxylate => Hydroxyproline. Hydroxyproline + NAD+ <=> L-1-Pyrroline-3-hydroxy-5-carboxylate + NADH + H+ (R03291, EC 1.5.1.2). Catalysed by pyrroline-5-carboxylate reductase: H9L22_18100.
- L-1-Pyrroline-3-hydroxy-5-carboxylate => Hydroxyproline. Hydroxyproline + NADP+ <=> L-1-Pyrroline-3-hydroxy-5-carboxylate + NADPH + H+ (R03293, EC 1.5.1.2). Catalysed by pyrroline-5-carboxylate reductase: H9L22_18100.
- L-4-Hydroxyglutamate semialdehyde => L-erythro-4-Hydroxyglutamate. L-erythro-4-Hydroxyglutamate + NADH + H+ <=> L-4-Hydroxyglutamate semialdehyde + NAD+ + H2O (R05051, EC 1.2.1.88). Catalysed by RHH-type transcriptional regulator, proline utilization regulon repressor / proline dehydrogenase / delta 1-pyrroline-5-carboxylate dehydrogenase: H9L22_03685.
- L-1-Pyrroline-3-hydroxy-5-carboxylate => L-erythro-4-Hydroxyglutamate. L-1-Pyrroline-3-hydroxy-5-carboxylate + NAD+ + 2 H2O <=> L-erythro-4-Hydroxyglutamate + NADH + H+ (R04444, EC 1.2.1.88). Catalysed by RHH-type transcriptional regulator, proline utilization regulon repressor / proline dehydrogenase / delta 1-pyrroline-5-carboxylate dehydrogenase: H9L22_03685.
- L-1-Pyrroline-3-hydroxy-5-carboxylate => L-erythro-4-Hydroxyglutamate. L-1-Pyrroline-3-hydroxy-5-carboxylate + NADP+ + 2 H2O <=> L-erythro-4-Hydroxyglutamate + NADPH + H+ (R04445, EC 1.2.1.88). Catalysed by RHH-type transcriptional regulator, proline utilization regulon repressor / proline dehydrogenase / delta 1-pyrroline-5-carboxylate dehydrogenase: H9L22_03685.

Modules complete in this genome:
- Proline degradation, proline => glutamate (M00970)
